Photosynthesis > photophosphorylation > photosystem II > assembly > membrane fusion protein (VIPP)
Zostera marina, MapMan bin assignment (PLAZA 5.0)

Identifier: 1.1.1.3.24
Parent bin: Photosynthesis > photophosphorylation > photosystem II > assembly

Genes assigned to this bin (4):
- Zosma490g00060
- Zosma01g31870
- Zosma06g06010
- Zosma490g00160
